Polycyclic aromatic hydrocarbon degradation - Pseudooceanicola spongiae
KEGG pathway pshq00624
Organism: Pseudooceanicola spongiae (Prokaryotes > Bacteria > Alphaproteobacteria > Pseudooceanicola)
The steps and any description are KEGG's general ones. This genome's genes are matched to them by orthology.
Class: Metabolism > Xenobiotics biodegradation and metabolism

[Reactions]
- 3,4-Dihydroxybenzoate => 3-Carboxy-cis,cis-muconate. 3,4-Dihydroxybenzoate + Oxygen <=> 3-Carboxy-cis,cis-muconate (R01631, EC 1.13.11.3). Catalysed by protocatechuate 3,4-dioxygenase, alpha subunit: pcaG (F3W81_12090); protocatechuate 3,4-dioxygenase, beta subunit: pcaH (F3W81_12085).
- 3,4-Dihydroxybenzoate => 4-Carboxy-2-hydroxymuconate semialdehyde. 3,4-Dihydroxybenzoate + Oxygen <=> 4-Carboxy-2-hydroxymuconate semialdehyde (R01632, EC 1.13.11.8). Catalysed by protocatechuate 4,5-dioxygenase, alpha chain: F3W81_00405; protocatechuate 4,5-dioxygenase, beta chain: F3W81_00050, F3W81_00400.
